Glycerophospholipid metabolism in Geomonas terrae

Class: Membrane lipid metabolism. Proteins placed by automatic annotation (unreviewed entries).

Member: glycerol-3-phosphate dehydrogenase [NAD(P)(+)] (EC 1.1.1.94); glycerol-3-phosphate dehydrogenase (NAD(+)) (EC 1.1.1.8). Genes: gpsA (E4633_04170, A0A4S1CN20)
  sn-glycerol 3-phosphate + NAD(+) = dihydroxyacetone phosphate + NADH + H(+) [RHEA:11092]
  sn-glycerol 3-phosphate + NADP(+) = dihydroxyacetone phosphate + NADPH + H(+) [RHEA:11096]
